Target: Gcdh
Organism: Rattus norvegicus (translated from human by orthology)
Evidence: text mining, prediction, high-throughput screens or automatic expansion of pathway diagrams; not curated as such by hand
Identifier: A0A8I5ZN89

Text-mined or predicted regulation:
- Transcription factors without a cited paper, each regulates transcription of Gcdh: A6IHU9, E2f4, Ets1, Fos, Hnf4a [PAZAR, DoRothEA confidence D]; Gata1 [ENCODE-proximal]